A KEGG organism pathway
Organism: Frondihabitans sp. PAMC 28766 (Prokaryotes > Bacteria > Actinomycetota > Frondihabitans)
The steps and any description are KEGG's general ones. This genome's genes are matched to them by orthology.

Genes:
  AX769_04105: single-stranded DNA-binding protein [K03111]
  AX769_22485: hypothetical protein [K03111]
  AX769_04215: DNA replication/repair protein RecF [K03629]
  AX769_18595: recombination protein RecR [K06187]
  AX769_12835: DNA polymerase I [K02335; EC 2.7.7.7]
  AX769_13170: Holliday junction ATP-dependent DNA helicase RuvA [K03550]
  ruvB (AX769_13165): ATP-dependent DNA helicase RuvB [K03551; EC 5.6.2.4]
  AX769_13175: crossover junction endodeoxyribonuclease RuvC [K01159; EC 3.1.21.10]
  AX769_12010: DNA polymerase III subunit alpha [K02337; EC 2.7.7.7]
  AX769_04205: DNA polymerase III subunit beta [K02338; EC 2.7.7.7]
  AX769_14240: DNA polymerase III subunit delta [K02340; EC 2.7.7.7]
  AX769_18485: DNA polymerase III subunit delta' [K02341; EC 2.7.7.7]
  AX769_12610: DNA polymerase III subunit epsilon [K02342; EC 2.7.7.7]
  AX769_08855: DNA polymerase III subunit epsilon [K02342; EC 2.7.7.7]
  AX769_12950: preprotein translocase subunit SecA [K04066; EC 5.6.2.4]

The pathway described above: Homologous recombination - Frondihabitans sp. PAMC 28766
KEGG pathway frp03440
Class: Genetic Information Processing > Replication and repair

Homologous recombination (HR) is essential for the accurate repair of DNA double-strand breaks (DSBs), potentially lethal lesions. HR takes place in the late S-G2 phase of the cell cycle and involves the generation of a single-stranded region of DNA, followed by strand invasion, formation of a Holliday junction, DNA synthesis using the intact strand as a template, branch migration and resolution. It is investigated that RecA/Rad51 family proteins play a central role. The breast cancer susceptibility protein Brca2 and the RecQ helicase BLM (Bloom syndrome mutated) are tumor suppressors that maintain genome integrity, at least in part, through HR.
